Glycolate biosynthesis in Spiribacter aquaticus

Class: Organic acid metabolism. Proteins placed by automatic annotation (unreviewed entries).

Sub-pathway: glycolate from 2-phosphoglycolate
Step 1 of 1: phosphoglycolate phosphatase (EC 3.1.3.18). Genes: FPL11_02865 (A0A557RNE0)
  2-phosphoglycolate + H2O = glycolate + phosphate [RHEA:14369]
